Predicted complex PPP1R16A-SH2D4A-ZNF133
Organism: Homo sapiens
Complex Portal accession: CPX-14320

Components:
ZNF133 (Zinc finger protein 133, UniProt P52736)
PPP1R16A (Protein phosphatase 1 regulatory subunit 16A, UniProt Q96I34)
SH2D4A (SH2 domain-containing protein 4A, UniProt Q9H788)

hu.MAP: huMAP3_12421.1
Evidence: machine learning method evidence used in automatic assertion (ECO:0008004)